Insulin secretion - Balaenoptera acutorostrata scammoni (minke whale)
KEGG pathway bacu04911
Organism: Balaenoptera acutorostrata scammoni (minke whale) (Eukaryotes > Animals > Mammals > Artiodactyla)
Projected from a reference pathway through KEGG orthologs, so not all of it need apply to this organism.
Class: Organismal Systems > Endocrine system

Pancreatic beta cells are specialised endocrine cells that continuously sense the levels of blood sugar and other fuels and, in response, secrete insulin to maintain normal fuel homeostasis. Glucose-induced insulin secretion and its potentiation constitute the principal mechanism of insulin release. Glucose is transported by the glucose transporter (GLUT) into the pancreatic beta-cell. Metabolism of glucose generates ATP, which inhibits ATP-sensitive K+ channels and causes voltage-dependent Ca2+ influx. Elevation of [Ca2+]i triggers exocytotic release of insulin granules. Insulin secretion is further regulated by several hormones and neurotransmitters. Peptide hormones, such as glucagon-like peptide 1 (GLP-1), increase cAMP levels and thereby potentiate insulin secretion via the combined action of PKA and Epac2. Achetylcholine (ACh), a major parasympathetic neurotransmitter, binds to Gq-coupled receptors and activates phospholipase C- (PLC-), and the stimulatory effects involve activation of protein kinase C (PKC), which stimulates exocytosis. In addition, ACh mobilizes intracellular Ca2+ by activation of IP3 receptors.

## Interactions and regulation (reference wiring, genes placed by orthology)
  Key: -> activation, -| inhibition, => induced expression, =| repressed expression, --- binding, -+- dissociation, ..> indirect effect, -/- lost interaction, ... state change.
  ATP -| TRPM4; ABCC8
  Calcium cation -> CAMK2G group (CAMK2G, CAMK2B, CAMK2D, CAMK2A)
  GCG -> GLP1R
  GLP1R -> GNAS/103004158 [GNAS]
  GNAS/103004158 [GNAS] -> ADCY1 group (ADCY1, ADCY2, ADCY3, ADCY4, ADCY5, ADCY6, ADCY7, ADCY8, ADCY9)
  ADCY1 group -> 3',5'-Cyclic AMP
  3',5'-Cyclic AMP -> PRKACA/PRKACB; RAPGEF4
  PRKACA/PRKACB -> CREB1 group (CREB1, ATF2, ATF4, CREB3L2, CREB3, CREB3L4, CREB3L1, CREB3L3, CREB5, ATF6B); CACNA1C group (CACNA1C, CACNA1D, CACNA1F, CACNA1S); PDX1; ITPR3
  PRKACA/PRKACB -| ABCC8
  PDX1 => INS
  CREB1 group => INS
  RAPGEF4 -> the complex of RIMS2 + PCLO; RYR2
  RAPGEF4 -| ABCC8
  the complex of RIMS2 + PCLO -> RAB3A
  GIP -> GPR119
  GPR119 -> GNAS/103004158 [GNAS]
  ADCYAP1 -> ADCYAP1R1
  ADCYAP1R1 -> GNAS/103004158 [GNAS]; GNAQ/GNA11
  GNAQ/GNA11 -> PLCB4 group (PLCB4, PLCB3, PLCB2, PLCB1)
  PLCB4 group -> D-myo-Inositol 1,4,5-trisphosphate; Diacylglycerol
  D-myo-Inositol 1,4,5-trisphosphate -> ITPR3
  Diacylglycerol -> PRKCA/PRKCB/PRKCG
  CCK -> CCKAR
  CCKAR -> GNAQ/GNA11
  Acetylcholine -> CHRM3
  CHRM3 -> GNAQ/GNA11
  Fatty acid -> FFAR1
  FFAR1 -> GNAQ/GNA11

## Genes
  FXYD2 (102999896): FXYD domain containing ion transport regulator 2 [K01538]
  ATP1A1 (102998568): ATPase Na+/K+ transporting subunit alpha 1 [K01539; EC 7.2.2.13]
  ATP1A4 (103005321): ATPase Na+/K+ transporting subunit alpha 4 [K01539; EC 7.2.2.13]
  ATP1A2 (103005600): ATPase Na+/K+ transporting subunit alpha 2 [K01539; EC 7.2.2.13]
  ATP1A3 (103011003): ATPase Na+/K+ transporting subunit alpha 3 [K01539; EC 7.2.2.13]
  ATP1B4 (103001473): ATPase Na+/K+ transporting family member beta 4 [K01540]
  ATP1B2 (103004536): ATPase Na+/K+ transporting subunit beta 2 [K01540]
  ATP1B1 (103009756): ATPase Na+/K+ transporting subunit beta 1 [K01540]
  ATP1B3 (103014131): ATPase Na+/K+ transporting subunit beta 3 [K01540]
  PRKCA (103004532): protein kinase C alpha [K02677; EC 2.7.11.13]
  CHRM3 (103002061): muscarinic acetylcholine receptor M3-like [K04131]
  CCKAR (103008290): cholecystokinin A receptor [K04194]
  FFAR1 (103010803): free fatty acid receptor 1 [K04325]
  PRKACA (103000011): protein kinase cAMP-activated catalytic subunit alpha [K04345; EC 2.7.11.11]
  PRKACB (103008319): protein kinase cAMP-activated catalytic subunit beta [K04345; EC 2.7.11.11]
  RAPGEF4 (103018315): Rap guanine nucleotide exchange factor 4 [K04351]
  ATF4 (103017770): activating transcription factor 4 [K04374]
  ATF2 (102999133): activating transcription factor 2 [K04450]
  CAMK2G (102999844): calcium/calmodulin dependent protein kinase II gamma [K04515; EC 2.7.11.17]
  CAMK2B (103003341): calcium/calmodulin dependent protein kinase II beta [K04515; EC 2.7.11.17]
  CAMK2D (103012734): calcium/calmodulin dependent protein kinase II delta [K04515; EC 2.7.11.17]
  CAMK2A (103018247): calcium/calmodulin dependent protein kinase II alpha [K04515; EC 2.7.11.17]
  INS (103021022): insulin [K04526]
  STX1A (103002592): syntaxin 1A [K04560]
  GLP1R (102999369): glucagon like peptide 1 receptor [K04581]
  ADCYAP1R1 (103017424): ADCYAP receptor type I [K04587]
  103004158: neuroendocrine secretory protein 55-like [K04632]
  GNAS (103004432): GNAS complex locus [K04632]
  GNAQ (103018216): G protein subunit alpha q [K04634]
  GNA11 (103000262): G protein subunit alpha 11 [K04635]
  CACNA1C (103019389): calcium voltage-gated channel subunit alpha1 C [K04850]
  CACNA1D (103001906): calcium voltage-gated channel subunit alpha1 D [K04851]
  CACNA1F (102998540): calcium voltage-gated channel subunit alpha1 F [K04853]
  CACNA1S (103014409): calcium voltage-gated channel subunit alpha1 S [K04857]
  KCNMA1 (103020151): potassium large conductance calcium-activated channel subfamily M alpha member 1 [K04936]
  KCNMB1 (103009178): potassium large conductance calcium-activated channel subfamily M beta member 1 [K04937]
  KCNMB2 (103017942): potassium large conductance calcium-activated channel subfamily M beta member 2 [K04938]
  KCNMB3 (103014279): potassium large conductance calcium-activated channel subfamily M beta member 3 [K04939]
  KCNMB4 (103010851): potassium large conductance calcium-activated channel subfamily M beta member 4 [K04941]
  KCNN1 (103010458): potassium intermediate/small conductance calcium-activated channel subfamily N member 1 [K04942]
  KCNN2 (103003546): potassium calcium-activated channel subfamily N member 2 [K04943]
  KCNN3 (103017927): potassium intermediate/small conductance calcium-activated channel subfamily N member 3 [K04944]
  KCNN4 (103018786): potassium intermediate/small conductance calcium-activated channel subfamily N member 4 [K04945]
  ITPR3 (102999302): inositol 1,4,5-trisphosphate receptor type 3 [K04960]
  RYR2 (103000050): ryanodine receptor 2 [K04962]
  TRPM4 (102998468): transient receptor potential cation channel subfamily M member 4 [K04979]
  KCNJ11 (103000433): potassium inwardly-rectifying channel subfamily J member 11 [K05004]
  ABCC8 (102999613): ATP binding cassette subfamily C member 8 [K05032]
  CCK (103017616): cholecystokinin [K05226]
  GIP (103012680): gastric inhibitory polypeptide [K05258]
  GCG (103013368): glucagon [K05259]
  ADCYAP1 (103008114): adenylate cyclase activating polypeptide 1 [K05262]
  KCNU1 (103020835): potassium large conductance calcium-activated channel subfamily M alpha member 3 [K05274]
  PLCB4 (102997432): phospholipase C beta 4 [K05858; EC 3.1.4.11]
  PLCB3 (103006361): phospholipase C beta 3 [K05858; EC 3.1.4.11]
  PLCB2 (103007077): phospholipase C beta 2 [K05858; EC 3.1.4.11]
  PLCB1 (103020805): phospholipase C beta 1 [K05858; EC 3.1.4.11]
  CREB1 (103017577): cAMP responsive element binding protein 1 [K05870]
  SLC2A1 (103013089): solute carrier family 2, facilitated glucose transporter member 1-like [K07299]
  SLC2A2 (103000646): solute carrier family 2 member 2 [K07593]
  PDX1 (103017851): pancreatic and duodenal homeobox 1 [K07594]
  RAB3A (103009306): RAB3A, member RAS oncogene family [K07882]
  ADCY1 (102998650): adenylate cyclase 1 [K08041; EC 4.6.1.1]
  ADCY2 (103020085): adenylate cyclase 2 [K08042; EC 4.6.1.1]
  ADCY3 (103020845): adenylate cyclase 3 [K08043; EC 4.6.1.1]
  ADCY4 (103005549): adenylate cyclase 4 [K08044; EC 4.6.1.1]
  ADCY5 (103006764): adenylate cyclase 5 [K08045; EC 4.6.1.1]
  ADCY6 (103014094): adenylate cyclase 6 [K08046; EC 4.6.1.1]
  ADCY7 (102997912): adenylate cyclase 7 [K08047; EC 4.6.1.1]
  ADCY8 (103019172): adenylate cyclase 8 [K08048; EC 4.6.1.1]
  ADCY9 (103016058): adenylate cyclase 9 [K08049; EC 4.6.1.1]
  GPR119 (103019268): glucose-dependent insulinotropic receptor [K08424]
  CREB5 (103009193): cAMP responsive element binding protein 5 [K09047]
  CREB3L2 (102999898): cAMP responsive element binding protein 3 like 2 [K09048]
  CREB3 (103001736): cAMP responsive element binding protein 3 [K09048]
  CREB3L4 (103003868): cAMP responsive element binding protein 3 like 4 [K09048]
  CREB3L1 (103007680): cAMP responsive element binding protein 3 like 1 [K09048]
  CREB3L3 (103018056): cAMP responsive element binding protein 3 like 3 [K09048]
  ATF6B (103014625): activating transcription factor 6 beta [K09049]
  GCK (103004735): glucokinase [K12407; EC 2.7.1.2]
  VAMP2 (103015790): vesicle associated membrane protein 2 [K13504]
  RIMS2 (102997750): regulating synaptic membrane exocytosis protein 2-like [K15297]
  PCLO (103010625): piccolo presynaptic cytomatrix protein [K16882]
  SNAP25 (103000471): synaptosome associated protein 25 [K18211]
  PRKCB (103012542): protein kinase C beta [K19662; EC 2.7.11.13]
  PRKCG (103017540): protein kinase C gamma [K19663; EC 2.7.11.13]
